A KEGG organism pathway
Organism: Campylobacter molothri (Prokaryotes > Bacteria > Campylobacterota > Campylobacter)
Projected from a reference pathway through KEGG orthologs, so not all of it need apply to this organism.
Only part of this genome's gene assignments is listed here.

## Reactions
- Ammonia => L-Glutamine. ATP + L-Glutamate + Ammonia <=> ADP + Orthophosphate + L-Glutamine (R00253, EC 6.3.1.2). Catalysed by glutamine synthetase: glnA (CMOL_0449).
- L-Glutamine => Carbamoyl phosphate. 2 ATP + L-Glutamine + HCO3- + H2O <=> 2 ADP + Orthophosphate + L-Glutamate + Carbamoyl phosphate (R00575, EC 6.3.5.5). Catalysed by carbamoyl-phosphate synthase large subunit: carB (CMOL_0056); carbamoyl-phosphate synthase small subunit: carA (CMOL_1165).
- L-Glutamine => Ammonia. L-Glutamine + H2O <=> L-Glutamate + Ammonia (R00256, EC 3.5.1.2, 6.3.5.5). Catalysed by carbamoyl-phosphate synthase large subunit: carB; carbamoyl-phosphate synthase small subunit: carA; phosphoribosylformylglycinamidine synthase subunit PurQ / glutaminase: purQ (CMOL_0932).
- 2-Oxoglutarate => L-Glutamate. L-Aspartate + 2-Oxoglutarate <=> Oxaloacetate + L-Glutamate (R00355, EC 2.6.1.1). Catalysed by aspartate aminotransferase: aspB (CMOL_0695).

Name of this pathway: Arginine biosynthesis - Campylobacter molothri
KEGG pathway cmol00220
Class: Metabolism > Amino acid metabolism
